# Glycine, serine and threonine metabolism - Bacillus mojavensis
KEGG pathway bmoj00260
Organism: Bacillus mojavensis (Prokaryotes > Bacteria > Bacilli > Bacillus)
Derived from the reference map by orthology, which does not show that the pathway is active here.
Class: Metabolism > Amino acid metabolism

Serine is derived from 3-phospho-D-glycerate, an intermediate of glycolysis, and glycine is derived from serine. Threonine is an essential amino acid, which animals cannot synthesize. In bacteria and plants, threonine is derived from aspartate.

## Threonine biosynthesis, aspartate => homoserine => threonine (module M00018, complete in this genome)
1) L-Aspartate => 4-Phospho-L-aspartate. ATP + L-Aspartate <=> ADP + 4-Phospho-L-aspartate (R00480, EC 2.7.2.4). Catalysed by aspartate kinase: thrD (HC660_04210), dapG (HC660_17410), lysC (HC660_27250).
2) 4-Phospho-L-aspartate => L-Aspartate 4-semialdehyde. L-Aspartate 4-semialdehyde + Orthophosphate + NADP+ <=> 4-Phospho-L-aspartate + NADPH + H+ (R02291, EC 1.2.1.11). Catalysed by aspartate-semialdehyde dehydrogenase: asd (HC660_17400).
3) L-Aspartate 4-semialdehyde <=> L-Homoserine. L-Homoserine + NAD+ <=> L-Aspartate 4-semialdehyde + NADH + H+ (R01773, EC 1.1.1.3). Catalysed by homoserine dehydrogenase: hom (HC660_31080). Alternatively: L-Homoserine + NADP+ <=> L-Aspartate 4-semialdehyde + NADPH + H+ (R01775, EC 1.1.1.3). Catalysed by homoserine dehydrogenase: hom.
4) L-Homoserine => O-Phospho-L-homoserine. ATP + L-Homoserine <=> ADP + O-Phospho-L-homoserine (R01771, EC 2.7.1.39). Catalysed by homoserine kinase: thrB (HC660_31060).
5) O-Phospho-L-homoserine => L-Threonine. O-Phospho-L-homoserine + H2O <=> L-Threonine + Orthophosphate (R01466, EC 4.2.3.1). Catalysed by threonine synthase: thrC (HC660_31070).

## Betaine biosynthesis, choline => betaine (module M00555, complete in this genome)
1) Choline => Betaine aldehyde. Choline + NAD+ <=> Betaine aldehyde + NADH + H+ (R08557, EC 1.1.1.1). Catalysed by choline dehydrogenase: gbsB (HC660_29850). Alternatively: Choline + NADP+ <=> Betaine aldehyde + NADPH + H+ (R08558, EC 1.1.1.1). Catalysed by choline dehydrogenase: gbsB.
2) Betaine aldehyde => Betaine. Betaine aldehyde + NAD+ + H2O <=> Betaine + NADH + 2 H+ (R02565, EC 1.2.1.8). Catalysed by betaine-aldehyde dehydrogenase: gbsA (HC660_29860). Alternatively: Betaine aldehyde + NADP+ + H2O <=> Betaine + NADPH + 2 H+ (R02566, EC 1.2.1.8). Catalysed by betaine-aldehyde dehydrogenase: gbsA.

## Serine biosynthesis, glycerate-3P => serine (module M00020, complete in this genome)
1) 3-Phospho-D-glycerate <=> 3-Phosphonooxypyruvate. 3-Phospho-D-glycerate + NAD+ <=> 3-Phosphonooxypyruvate + NADH + H+ (R01513, EC 1.1.1.95). Catalysed by D-3-phosphoglycerate dehydrogenase / 2-oxoglutarate reductase: yoaD (HC660_19190), serA (HC660_21870).
2) 3-Phosphonooxypyruvate <=> O-Phospho-L-serine. O-Phospho-L-serine + 2-Oxoglutarate <=> 3-Phosphonooxypyruvate + L-Glutamate (R04173, EC 2.6.1.52). Catalysed by phosphoserine aminotransferase: serC (HC660_10590).
3) O-Phospho-L-serine => L-Serine. O-Phospho-L-serine + H2O <=> L-Serine + Orthophosphate (R00582, EC 3.1.3.3). Catalysed by phosphoserine phosphatase: phoE (HC660_13860); phosphoserine phosphatase: ysaA (HC660_27720).

## Glycine cleavage system (module M00621, complete in this genome)
1) Glycine + Lipoylprotein <=> [Protein]-S8-aminomethyldihydrolipoyllysine + CO2 (R03425, EC 1.4.4.2). Catalysed by glycine cleavage system P protein (glycine dehydrogenase) subunit 1: gcvPA (HC660_23360); glycine cleavage system P protein (glycine dehydrogenase) subunit 2: gcvPB (HC660_23350).
2) [Protein]-S8-aminomethyldihydrolipoyllysine + Tetrahydrofolate <=> Dihydrolipoylprotein + 5,10-Methylenetetrahydrofolate + Ammonia (R04125, EC 2.1.2.10). Catalysed by glycine cleavage system T protein (aminomethyltransferase): gcvT (HC660_23370).
3) Dihydrolipoylprotein => Lipoylprotein. Dihydrolipoylprotein + NAD+ <=> Lipoylprotein + NADH + H+ (R03815, EC 1.8.1.4). Catalysed by dihydrolipoyl dehydrogenase: acoL (HC660_08500), pdhD (HC660_15260), lpdV (HC660_22860).
4) From the substrate of step 2: Glycine + Tetrahydrofolate => Ammonia + 5,10-Methylenetetrahydrofolate. Glycine + Tetrahydrofolate + NAD+ <=> 5,10-Methylenetetrahydrofolate + Ammonia + CO2 + NADH + H+ (R01221, EC 1.4.1.27). Catalysed by glycine cleavage system P protein (glycine dehydrogenase) subunit 1: gcvPA; glycine cleavage system P protein (glycine dehydrogenase) subunit 2: gcvPB; dihydrolipoyl dehydrogenase: acoL, pdhD, lpdV; glycine cleavage system T protein (aminomethyltransferase): gcvT; glycine cleavage system H protein: gcvH (HC660_31620).

## Further reactions
Glycine <=> L-Serine. 5,10-Methylenetetrahydrofolate + Glycine + H2O <=> Tetrahydrofolate + L-Serine (R00945, EC 2.1.2.1). Catalysed by glycine hydroxymethyltransferase: glyA (HC660_35970).
L-Serine => Pyruvate. L-Serine <=> Pyruvate + Ammonia (R00220, EC 4.3.1.17, 4.3.1.19). Catalysed by L-serine dehydratase: sdaAB (HC660_16490), sdaAA (HC660_16500); threonine dehydratase: ilvA (HC660_20560).
L-Cystathionine <=> L-Cysteine. L-Cystathionine + H2O <=> L-Cysteine + Ammonia + 2-Oxobutanoate (R01001, EC 4.4.1.1). Catalysed by cystathionine gamma-lyase / homocysteine desulfhydrase: mccB (HC660_25280).
Glycine <=> L-2-Amino-3-oxobutanoic acid. Acetyl-CoA + Glycine <=> CoA + L-2-Amino-3-oxobutanoic acid (R00371, EC 2.3.1.29). Catalysed by glycine C-acetyltransferase: kbl (HC660_17630).
Aminoacetone => Methylglyoxal. Aminoacetone + H2O + Oxygen <=> Methylglyoxal + Ammonia + Hydrogen peroxide (R02529, EC 1.4.3.4). Catalysed by monoamine oxidase: yobN (HC660_19330).
L-Threonine => 2-Oxobutanoate. L-Threonine <=> 2-Oxobutanoate + Ammonia (R00996, EC 4.3.1.19). Catalysed by threonine dehydratase: ilvA.
L-Threonine => L-2-Amino-3-oxobutanoic acid. L-Threonine + NAD+ <=> L-2-Amino-3-oxobutanoic acid + NADH + H+ (R01465, EC 1.1.1.103). Catalysed by threonine 3-dehydrogenase: tdh (HC660_17620).
L-Serine <=> D-Serine (R00589, EC 5.1.1.10). Catalysed by amino-acid racemase: HC660_33300, racX (HC660_25000).
D-Serine <=> Pyruvate. D-Serine <=> Pyruvate + Ammonia (R00221, EC 4.3.1.18). Catalysed by D-serine dehydratase: dsdA (HC660_22550).
L-Serine => Phosphatidylserine. CDP-diacylglycerol + L-Serine <=> CMP + Phosphatidylserine (R01800, EC 2.7.8.8). Catalysed by CDP-diacylglycerol---serine O-phosphatidyltransferase: pssA (HC660_02620).
L-Serine => L-Tryptophan. L-Serine + Indoleglycerol phosphate <=> L-Tryptophan + D-Glyceraldehyde 3-phosphate + H2O (R02722, EC 4.2.1.20). Catalysed by tryptophan synthase alpha chain: trpA (HC660_21430); tryptophan synthase beta chain: trpB (HC660_21440).
D-Glycerate <=> Hydroxypyruvate. D-Glycerate + NAD+ <=> Hydroxypyruvate + NADH + H+ (R01388, EC 1.1.1.81). Catalysed by glyoxylate/hydroxypyruvate/2-ketogluconate reductase: yvcT (HC660_33520).
D-Glycerate <=> Hydroxypyruvate. D-Glycerate + NADP+ <=> Hydroxypyruvate + NADPH + H+ (R01392, EC 1.1.1.79, 1.1.1.81). Catalysed by glyoxylate/hydroxypyruvate/2-ketogluconate reductase: yvcT.
D-Glycerate => 2-Phospho-D-glycerate. D-Glycerate + ATP <=> 2-Phospho-D-glycerate + ADP (R08572, EC 2.7.1.165). Catalysed by glycerate 2-kinase: glxK (HC660_39180).
2-Phospho-D-glycerate <=> 3-Phospho-D-glycerate (R01518, EC 5.4.2.12). Catalysed by 2,3-bisphosphoglycerate-independent phosphoglycerate mutase: pgm (HC660_32800).

## Modules complete in this genome
Serine biosynthesis, glycerate-3P => serine (M00020)
Threonine biosynthesis, aspartate => homoserine => threonine (M00018)
Betaine biosynthesis, choline => betaine (M00555)
Glycine cleavage system (M00621)
